LOC104818059 targets
Tarenaya hassleriana, PlantRegMap

Product: NAC domain-containing protein 19-like
Method: promoter scan with the factor's binding motif, no further support

Genes with the motif in their promoter (259):
LOC104815461, LOC104817666, LOC104816666, LOC104817570, LOC104807074, LOC104819319, LOC104818844, LOC104799525, LOC104809951, LOC104806912, LOC104799731, LOC104819199, LOC104824424, LOC104806709, LOC104802111, LOC104816337, LOC104822570, LOC104813609, LOC104808643, LOC104811211, LOC104806559, LOC104811373, LOC104814828, LOC104815350, LOC104802179,
LOC104812097, LOC104822913, LOC104809122, LOC104801223, LOC104821173, LOC104808526, LOC104798370, LOC104826861, LOC104802807, LOC104824013, LOC104820605, LOC104819303, LOC104819255, LOC104818652, LOC104821460, LOC104802010, LOC104808367, LOC104818515, LOC104802482, LOC104798998, LOC104820892, LOC104814133, LOC104821789, LOC104814077, LOC104805109,
LOC104800131, LOC104805904, LOC104813469, LOC104808442, LOC104824590, LOC104823953, LOC104814078, LOC104825566, LOC104818036, LOC104807731, LOC104798395, LOC104825840, LOC104817337, LOC104801506, LOC104823450, LOC104804851, LOC104810580, LOC104814372, LOC104804078, LOC104820253, LOC104814040, LOC104820203, LOC104810442, LOC104802626, LOC104813351,
LOC104805549, LOC104825122, LOC104803090, LOC104817777, LOC104821413, LOC104811776, LOC104819544, LOC104819473, LOC104811832, LOC104823215, LOC104809805, LOC104811774, LOC104815711, LOC104819569, LOC104819168, LOC104826422, LOC104821797, LOC104816938, LOC104823286, LOC104801437, LOC104806346, LOC104800138, LOC104798399, LOC104826988, LOC104806347,
LOC104807115, LOC104813126, LOC104815474, LOC104802721, LOC104820785, LOC104808995, LOC104816736, LOC104812616, LOC104804877, LOC104809021, LOC104815088, LOC104819140, LOC104804311, LOC104811839, LOC104820958, LOC104808949, LOC104811810, LOC104818651, LOC104801429, LOC104810500, LOC104802806, LOC104818441, LOC104825787, LOC104825848, TRNAL-UAA,
LOC104827463, LOC104811443, LOC104825234, LOC104808723, LOC104824116, LOC104821186, LOC104808722, LOC104821561, LOC104824302, LOC104809940, LOC104809397, LOC104815936, LOC104823136, LOC104809752, TRNAE-CUC, LOC104820905, LOC104818558, LOC104823803, LOC104816773, LOC104814844, LOC104798392, LOC104821558, LOC104800993, LOC104810359, LOC104809161,
LOC104818509, LOC104818092, LOC104801356, LOC104817537, LOC104807406, LOC104804065, LOC104800202, LOC104806546, LOC104811640, LOC104821145, LOC104825867, LOC104825216, LOC104819899, LOC104804172, LOC104820326, LOC104818576, LOC104807756, LOC104811513, LOC104814383, LOC104824745, LOC104807793, LOC104809000, LOC104811164, LOC104821560, LOC104808912,
LOC104820452, LOC104817632, LOC104813788, LOC104810827, LOC104827284, LOC104802739, LOC104811521, LOC104801225, LOC104802582, LOC104824850, LOC104821795, TRNAE-UUC, LOC104800440, LOC104821942, LOC104816844, LOC104803381, LOC104812961, LOC104817230, LOC104821415, LOC104816548, LOC104812076, LOC104807033, LOC104810581, LOC104806685, LOC104815000,
LOC104827729, LOC104810361, LOC104808390, LOC104823319, LOC104814199, LOC104806287, LOC104810164, LOC104827066, LOC104825907, LOC104823314, LOC104806100, LOC104814371, LOC104812475, LOC104817833, LOC104809075, LOC104824580, LOC104802481, LOC104806878, LOC104801198, LOC104814443, LOC104817090, LOC104812428, LOC104827034, LOC104806763, LOC104801288,
LOC104817478, LOC104800231, LOC104821116, LOC104820890, LOC104799418, LOC104821542, LOC104817325, LOC104802572, LOC104801199, LOC104827144, LOC104817006, LOC104803136, LOC104808903, LOC104808275, LOC104823447, LOC104798534, LOC104803736, LOC104806018, LOC104818505, LOC104811497, LOC104818094, LOC104820584, LOC104798790, LOC104807762, LOC104811516,
LOC104802584, LOC104809010, TRNAC-GCA, LOC104807295, LOC104806965, LOC104809110, LOC104814794, LOC104827239, LOC104806057
